One subsystem of EMBL GEMs Sphingomonas dokdonensis DSM 21029, a genome-scale metabolic model of Sphingomonas dokdonensis DSM 21029: 40 reactions and 20 genes.
The model file names no subsystems; reactions are grouped by the subsystem or pathway that their identifiers have in BiGG, VMH, KEGG or MetaCyc, so a group may be only a fragment of its pathway.

1. 2 Phosphoglycolate transport inout via proton symport
   H+ [extracellular space] + 2-Phosphoglycolate [extracellular space] <=> 2-Phosphoglycolate [cytosol] + H+ [cytosol]

2. Adenosine transport in via proton symport
   Adenosine [extracellular space] + H+ [extracellular space] => Adenosine [cytosol] + H+ [cytosol]
   Genes: WP_088368012.1

3. L-arabinose transport via proton symport
   L-Arabinose [extracellular space] + H+ [extracellular space] <=> L-Arabinose [cytosol] + H+ [cytosol]

4. L aspartate reversible transport via proton symport
   L-Aspartate [extracellular space] + H+ [extracellular space] <=> L-Aspartate [cytosol] + H+ [cytosol]
   Genes: WP_088366846.1

5. Calcium transport inout via proton antiporter
   Calcium [cytosol] + H+ [extracellular space] <=> H+ [cytosol] + Calcium [extracellular space]
   Genes: WP_088366297.1

6. Cadminum transport out via antiport
   Cadmium [cytosol] + H+ [extracellular space] + Potassium [extracellular space] => H+ [cytosol] + Potassium [cytosol] + Cadmium [extracellular space]
   Genes: WP_088368460.1

7. Choline sulfate transport in via ABC system
   ATP [cytosol] + H2O [cytosol] + Choline sulfate [extracellular space] => ADP [cytosol] + H+ [cytosol] + Phosphate [cytosol] + Choline sulfate [cytosol]

8. Citrate transport in via Ni complex
   Citrate [extracellular space] + H+ [extracellular space] + Nickel [extracellular space] => Citrate [cytosol] + H+ [cytosol] + Nickel [cytosol]

9. Cobalt (Co+2) transport via diffusion (extracellular to cytoplasm)
   Co2+ [cytosol] <=> Co2+ [extracellular space]

10. Cytidine transport in via proton symport
   Cytidine [extracellular space] + H+ [extracellular space] => Cytidine [cytosol] + H+ [cytosol]
   Genes: WP_088368012.1

11. Dextrin transport in via proton symport
   H+ [extracellular space] + Dextrin [extracellular space] => H+ [cytosol] + Dextrin [cytosol]

12. Iron (II) transport via ABC system
   ATP [cytosol] + H2O [cytosol] + Fe2+ [extracellular space] => ADP [cytosol] + Fe2+ [cytosol] + H+ [cytosol] + Phosphate [cytosol]
   Genes: WP_088366190.1

13. Folate transport via proton simport
   H+ [extracellular space] + Folate [extracellular space] <=> H+ [cytosol] + Folate [cytosol]

14. D-fructose transport via PEP:Pyr PTS
   Phosphoenolpyruvate [cytosol] + D-Fructose [extracellular space] => D-Fructose 1-phosphate [cytosol] + Pyruvate [cytosol]
   Genes: WP_088367339.1 or (WP_088366151.1 and WP_088366718.1 and WP_088367339.1)

15. D-galactonate transport via proton symport, reversible
   D-Galactonate [extracellular space] + H+ [extracellular space] <=> D-Galactonate [cytosol] + H+ [cytosol]
   Genes: WP_088367422.1

16. D galactose transport in via proton symport
   D-Galactose [extracellular space] + H+ [extracellular space] => D-Galactose [cytosol] + H+ [cytosol]
   Genes: WP_088366830.1

17. D-galacturonate transport via proton symport, reversible
   D-Galacturonate [extracellular space] + H+ [extracellular space] <=> D-Galacturonate [cytosol] + H+ [cytosol]
   Genes: WP_088367422.1

18. D-glucuronate transport via proton symport, reversible
   D-Glucuronate [extracellular space] + H+ [extracellular space] <=> D-Glucuronate [cytosol] + H+ [cytosol]
   Genes: WP_088367422.1

19. Glucan transport via ATP transporter
   ATP [cytosol] + H2O [cytosol] + Beta-1,3/1,4-glucan (Barley, n=6, Glc beta1->3,4 Glc) [extracellular space] => ADP [cytosol] + H+ [cytosol] + Phosphate [cytosol] + Beta-1,3/1,4-glucan (Barley, n=6, Glc beta1->3,4 Glc) [cytosol]

20. Glucan transport via ATP transporter
   ATP [cytosol] + H2O [cytosol] + Beta-1,3/1,4-glucan (Barley, n=4, Glc beta1->3,4 Glc) [extracellular space] => ADP [cytosol] + H+ [cytosol] + Phosphate [cytosol] + Beta-1,3/1,4-glucan (Barley, n=4, Glc beta1->3,4 Glc) [cytosol]

21. L glutamate transport via proton symport  reversible
   L-Glutamate [extracellular space] + H+ [extracellular space] <=> L-Glutamate [cytosol] + H+ [cytosol]
   Genes: WP_088366846.1

22. Na+/glutamate symport
   L-Glutamate [extracellular space] + Sodium [extracellular space] => L-Glutamate [cytosol] + Sodium [cytosol]
   Genes: WP_088366846.1

23. Glycine betaine transport via proton symport, reversible
   Glycine betaine [extracellular space] + H+ [extracellular space] <=> Glycine betaine [cytosol] + H+ [cytosol]
   Genes: WP_088366023.1

24. Hexanesulfonate transport via ABC system
   ATP [cytosol] + H2O [cytosol] + Hexanesulfonate [extracellular space] => ADP [cytosol] + H+ [cytosol] + Phosphate [cytosol] + Hexanesulfonate [cytosol]

25. Ydroxyphenylacetate transport in via proton symporter
   H+ [extracellular space] + 4-Hydroxyphenylacetate [extracellular space] <=> H+ [cytosol] + 4-Hydroxyphenylacetate [cytosol]

26. Laminoribiose transport via ABC-transporter
   ATP [cytosol] + H2O [cytosol] + Laminaribiose [extracellular space] => ADP [cytosol] + H+ [cytosol] + Phosphate [cytosol] + Laminaribiose [cytosol]

27. MALTHPabc
   ATP [cytosol] + H2O [cytosol] + Maltoheptaose [extracellular space] => ADP [cytosol] + H+ [cytosol] + Maltoheptaose [cytosol] + Phosphate [cytosol]

28. Magnesium transport in/out via permease (no H+)
   Magnesium [extracellular space] => Magnesium [cytosol]
   Genes: WP_088366629.1 or WP_088368342.1

29. Manganese transport in via proton symport
   H+ [extracellular space] + Mn2+ [extracellular space] => H+ [cytosol] + Mn2+ [cytosol]
   Genes: WP_088366131.1

30. O-antigen unit (O5) translocase
   H+ [periplasm] + Undecaprenyl diphosphate galactose-rhamnose-mannose-abequose-acetyl [cytosol] => H+ [cytosol] + Undecaprenyl diphosphate galactose-rhamnose-mannose-abequose-acetyl [periplasm]

31. O-antigen unit (O5) translocase
   Undecaprenyl diphosphate galactose-rhamnose-mannose-abequose-acetyl [periplasm] => Undecaprenyl diphosphate galactose-rhamnose-mannose-abequose-acetyl [extracellular space]

32. Pdima translocase
   Phthiocerol dimycocerosate A (Mtb) [cytosol] => Phthiocerol dimycocerosate A (Mtb) [extracellular space]

33. Phosphate transport via ABC system, EC 3.6.3.27
   ATP [cytosol] + H2O [cytosol] + Phosphate [extracellular space] => ADP [cytosol] + H+ [cytosol] + 2 Phosphate [cytosol]
   Genes: WP_088366119.1 or (WP_088366119.1 and WP_088366120.1 and WP_088366121.1 and WP_088366122.1)

34. SKMt2
   H+ [extracellular space] + Shikimate [extracellular space] <=> H+ [cytosol] + Shikimate [cytosol]
   Genes: WP_088365640.1

35. Sulfate transport in via proton symport
   H+ [extracellular space] + Sulfate [extracellular space] => H+ [cytosol] + Sulfate [cytosol]
   Genes: WP_088366580.1

36. Spermidine transport via ABC system, EC 3.6.3.31
   ATP [cytosol] + H2O [cytosol] + Spermidine [extracellular space] => ADP [cytosol] + H+ [cytosol] + Phosphate [cytosol] + Spermidine [cytosol]

37. Sulfur diffusion
   Sulfur [extracellular space] <=> Sulfur [cytosol]
   Genes: none (spontaneous)

38. Thymidine transport in via proton symport
   H+ [extracellular space] + Thymidine [extracellular space] => H+ [cytosol] + Thymidine [cytosol]
   Genes: WP_088368012.1

39. Citrate transport in via Zn complex
   Citrate [extracellular space] + H+ [extracellular space] + Zinc [extracellular space] => Citrate [cytosol] + H+ [cytosol] + Zinc [cytosol]

40. Zinc transport out via antiport
   Zinc [cytosol] + H+ [extracellular space] + Potassium [extracellular space] => H+ [cytosol] + Potassium [cytosol] + Zinc [extracellular space]
   Genes: WP_088368460.1

Subsystem: Transport